Organism: Permianibacter aggregans. Proteins placed by automatic annotation (unreviewed entries).

Sub-pathway: (R)-lactate from methylglyoxal
Step 2 of 2: hydroxyacylglutathione hydrolase (EC 3.1.2.6). Genes: gloB (EV696_102344, A0A4R6UU07)
  an S-(2-hydroxyacyl)glutathione + H2O = a 2-hydroxy carboxylate + glutathione + H(+) [RHEA:21864]

Pathway: methylglyoxal degradation (secondary metabolite metabolism) in Permianibacter aggregans.
